A KEGG organism pathway
Organism: Geobacter sp. M21 (Prokaryotes > Bacteria > Thermodesulfobacteriota > Geobacter)
Projected from a reference pathway through KEGG orthologs, so not all of it need apply to this organism.

[Reaction sequence 1]
1. UMP <=> UDP. ATP + UMP <=> ADP + UDP (R00158, EC 2.7.4.22). Catalysed by uridylate kinase: GM21_1487.
2. UDP <=> UTP. ATP + UDP <=> ADP + UTP (R00156, EC 2.7.4.6). Catalysed by nucleoside-diphosphate kinase: GM21_2559.
3. UTP => CTP. ATP + UTP + Ammonia <=> ADP + Orthophosphate + CTP (R00571, EC 6.3.4.2). Catalysed by CTP synthase: GM21_2613. Alternatively: ATP + UTP + L-Glutamine + H2O <=> ADP + Orthophosphate + CTP + L-Glutamate (R00573, EC 6.3.4.2). Catalysed by CTP synthase: GM21_2613.
4. CTP <=> CDP. ATP + CDP <=> ADP + CTP (R00570, EC 2.7.4.6). Catalysed by nucleoside-diphosphate kinase: GM21_2559.

[Reaction sequence 2]
1. L-Glutamine => Carbamoyl phosphate. 2 ATP + L-Glutamine + HCO3- + H2O <=> 2 ADP + Orthophosphate + L-Glutamate + Carbamoyl phosphate (R00575, EC 6.3.5.5). Catalysed by carbamoyl-phosphate synthase large subunit: GM21_2308; carbamoyl-phosphate synthase small subunit: GM21_2310.
2. Carbamoyl phosphate => N-Carbamoyl-L-aspartate. Carbamoyl phosphate + L-Aspartate <=> Orthophosphate + N-Carbamoyl-L-aspartate (R01397, EC 2.1.3.2). Catalysed by aspartate carbamoyltransferase catalytic subunit: GM21_2312.
3. N-Carbamoyl-L-aspartate <=> (S)-Dihydroorotate. (S)-Dihydroorotate + H2O <=> N-Carbamoyl-L-aspartate (R01993, EC 3.5.2.3). Catalysed by dihydroorotase: GM21_2311.
4. (S)-Dihydroorotate <=> Orotate. (S)-Dihydroorotate + NAD+ <=> Orotate + H+ + NADH (R01869, EC 1.3.1.14). Catalysed by dihydroorotate dehydrogenase electron transfer subunit: GM21_1819; dihydroorotate dehydrogenase (NAD+) catalytic subunit: GM21_1820.
5. Orotate + 5-Phospho-alpha-D-ribose 1-diphosphate <=> Orotidine 5'-phosphate. Orotidine 5'-phosphate + Diphosphate <=> Orotate + 5-Phospho-alpha-D-ribose 1-diphosphate (R01870, EC 2.4.2.10). Catalysed by orotate phosphoribosyltransferase: GM21_1892.
6. Orotidine 5'-phosphate => UMP. Orotidine 5'-phosphate <=> UMP + CO2 (R00965, EC 4.1.1.23). Catalysed by orotidine-5'-phosphate decarboxylase: GM21_1335.

[Reaction sequence 3]
1. UDP => dUDP. dUDP + Thioredoxin disulfide + H2O <=> Thioredoxin + UDP (R02018, EC 1.17.4.1). Catalysed by ribonucleoside-diphosphate reductase alpha chain: GM21_3073.
2. dUDP <=> dUTP. ATP + dUDP <=> ADP + dUTP (R02331, EC 2.7.4.6). Catalysed by nucleoside-diphosphate kinase: GM21_2559.
3. dUTP => dUMP. dUTP + H2O <=> dUMP + Diphosphate (R02100, EC 3.6.1.23). Catalysed by dUTP diphosphatase: GM21_2974.
4. dUMP => dTMP. 5,10-Methylenetetrahydrofolate + dUMP + NADPH + H+ <=> Tetrahydrofolate + dTMP + NADP+ (R06613, EC 2.1.1.148). Catalysed by thymidylate synthase (FAD): GM21_3806.
5. dTMP => dTDP. ATP + dTMP <=> ADP + dTDP (R02094, EC 2.7.4.9). Catalysed by dTMP kinase: GM21_1059.
6. dTDP <=> dTTP. ATP + dTDP <=> ADP + dTTP (R02093, EC 2.7.4.6). Catalysed by nucleoside-diphosphate kinase: GM21_2559.

[Reaction sequence 4]
1. ADP => dADP. dADP + Thioredoxin disulfide + H2O <=> Thioredoxin + ADP (R02017, EC 1.17.4.1). Catalysed by ribonucleoside-diphosphate reductase alpha chain: GM21_3073.
2. dADP => dATP. ATP + dADP <=> ADP + dATP (R01137, EC 2.7.4.6). Catalysed by nucleoside-diphosphate kinase: GM21_2559.
3. New starting compound: GDP => dGDP. dGDP + Thioredoxin disulfide + H2O <=> GDP + Thioredoxin (R02019, EC 1.17.4.1). Catalysed by ribonucleoside-diphosphate reductase alpha chain: GM21_3073.
4. dGDP => dGTP. ATP + dGDP <=> ADP + dGTP (R01857, EC 2.7.4.6). Catalysed by nucleoside-diphosphate kinase: GM21_2559.
5. New starting compound: CDP => dCDP. dCDP + Thioredoxin disulfide + H2O <=> Thioredoxin + CDP (R02024, EC 1.17.4.1). Catalysed by ribonucleoside-diphosphate reductase alpha chain: GM21_3073.
6. dCDP <=> dCTP. ATP + dCDP <=> ADP + dCTP (R02326, EC 2.7.4.6). Catalysed by nucleoside-diphosphate kinase: GM21_2559.
7. New starting compound: UDP => dUDP. Reaction R02018 (GM21_3073), as in step 1 of reaction sequence 3.
8. dUDP <=> dUTP. Reaction R02331 (GM21_2559), as in step 2 of reaction sequence 3.

[Further reactions]
  3-Oxopropanoate => 3-Hydroxypropanoate. 3-Hydroxypropanoate + NADP+ <=> 3-Oxopropanoate + NADPH + H+ (R09289, EC 1.1.1.-). Catalysed by 3-hydroxy acid dehydrogenase / malonic semialdehyde reductase: GM21_1963.
  Uracil => UMP. UMP + Diphosphate <=> Uracil + 5-Phospho-alpha-D-ribose 1-diphosphate (R00966, EC 2.4.2.9). Catalysed by uracil phosphoribosyltransferase: GM21_0480; pyrimidine operon attenuation protein / uracil phosphoribosyltransferase: GM21_2313.
  UMP => Uridine. UMP + H2O <=> Uridine + Orthophosphate (R00963, EC 3.1.3.5). Catalysed by 5'/3'-nucleotidase: GM21_1555.
  Uridine <=> Uracil. Uridine + Orthophosphate <=> Uracil + alpha-D-Ribose 1-phosphate (R01876, EC 2.4.2.2). Catalysed by purine/pyrimidine-nucleoside phosphorylase: GM21_1187.
  dUMP => dUDP. ATP + dUMP <=> ADP + dUDP (R02098, EC 2.7.4.9). Catalysed by dTMP kinase: GM21_1059.
  dUMP => Deoxyuridine. dUMP + H2O <=> Deoxyuridine + Orthophosphate (R02102, EC 3.1.3.5). Catalysed by 5'/3'-nucleotidase: GM21_1555.
  dTMP => Thymidine. dTMP + H2O <=> Thymidine + Orthophosphate (R01569, EC 3.1.3.5). Catalysed by 5'/3'-nucleotidase: GM21_1555.
  Thymidine <=> Thymine + 2-Deoxy-D-ribose 1-phosphate. Thymidine + Orthophosphate <=> Thymine + 2-Deoxy-D-ribose 1-phosphate (R01570, EC 2.4.2.2). Catalysed by purine/pyrimidine-nucleoside phosphorylase: GM21_1187.
  dTTP => dTMP. dTTP + H2O <=> dTMP + Diphosphate (R11323, EC 3.6.1.9, 3.6.1.-). Catalysed by nucleoside triphosphate diphosphatase: GM21_0909; nucleoside triphosphate pyrophosphatase: GM21_1532.
  UTP => UMP. UTP + H2O <=> UMP + Diphosphate (R00662, EC 3.6.1.9, 3.6.1.-). Catalysed by nucleoside triphosphate diphosphatase: GM21_0909; nucleoside triphosphate pyrophosphatase: GM21_1532; UTP pyrophosphatase: GM21_3432.
  CTP => CMP. CTP + H2O <=> CMP + Diphosphate (R00515, EC 3.6.1.9, 3.6.1.-). Catalysed by nucleoside triphosphate diphosphatase: GM21_0909; nucleoside triphosphate pyrophosphatase: GM21_1532.
  Cytosine <=> Cytidine. Cytidine + Orthophosphate <=> Cytosine + alpha-D-Ribose 1-phosphate (R02296, EC 2.4.2.2). Catalysed by purine/pyrimidine-nucleoside phosphorylase: GM21_1187.
  CMP => Cytidine. CMP + H2O <=> Cytidine + Orthophosphate (R00511, EC 3.1.3.5). Catalysed by 5'/3'-nucleotidase: GM21_1555.
  CMP <=> CDP. ATP + CMP <=> ADP + CDP (R00512, EC 2.7.4.25). Catalysed by CMP/dCMP kinase: GM21_0993.
  dCMP => dUMP. dCMP + H2O <=> dUMP + Ammonia (R01663, EC 3.5.4.12). Catalysed by dCMP deaminase: GM21_1224.
  dCMP => Deoxycytidine. dCMP + H2O <=> Deoxycytidine + Orthophosphate (R01664, EC 3.1.3.5). Catalysed by 5'/3'-nucleotidase: GM21_1555.
  dCMP <=> dCDP. ATP + dCMP <=> ADP + dCDP (R01665, EC 2.7.4.25). Catalysed by CMP/dCMP kinase: GM21_0993.
  2'-Deoxy-5-hydroxymethylcytidine-5'-diphosphate => 2'-Deoxy-5-hydroxymethylcytidine-5'-triphosphate. 2'-Deoxy-5-hydroxymethylcytidine-5'-diphosphate + ATP <=> 2'-Deoxy-5-hydroxymethylcytidine-5'-triphosphate + ADP (R00139, EC 2.7.4.6). Catalysed by nucleoside-diphosphate kinase: GM21_2559.
  dCTP => dUTP. dCTP + H2O <=> dUTP + Ammonia (R02325, EC 3.5.4.13). Catalysed by dCTP deaminase: GM21_2067.
  2',3'-Cyclic UMP => 3'-UMP. 2',3'-Cyclic UMP + H2O <=> 3'-UMP (R03538, EC 3.1.4.16). Catalysed by 2',3'-cyclic-nucleotide 2'-phosphodiesterase: GM21_3292.
  3'-UMP => Uridine. 3'-UMP + H2O <=> Uridine + Orthophosphate (R01877, EC 3.1.3.6). Catalysed by 5'/3'-nucleotidase: GM21_1555.
  2',3'-Cyclic CMP => 3'-CMP. 2',3'-Cyclic CMP + H2O <=> 3'-CMP (R03929, EC 3.1.4.16). Catalysed by 2',3'-cyclic-nucleotide 2'-phosphodiesterase: GM21_3292.
  3'-CMP => Cytidine. 3'-CMP + H2O <=> Cytidine + Orthophosphate (R02370, EC 3.1.3.6). Catalysed by 5'/3'-nucleotidase: GM21_1555.

This pathway is Pyrimidine metabolism - Geobacter sp. M21.
KEGG pathway gem00240
Class: Metabolism > Nucleotide metabolism

[Modules complete in this genome]
  Pyrimidine ribonucleotide biosynthesis, UMP => UDP/UTP,CDP/CTP (M00052)
